Thiamine diphosphate biosynthesis in Microterricola gilva

Class: Cofactor biosynthesis. Proteins placed by automatic annotation (unreviewed entries).

Sub-pathway: thiamine diphosphate from thiamine phosphate
Step 1 of 1: thiamine-phosphate kinase (EC 2.7.4.16). Genes: thiL (EV379_1039, A0A4Q8AJQ5)
  thiamine phosphate + ATP = thiamine diphosphate + ADP [RHEA:15913]
